Carbohydrate-active enzymes of one genome, by CAZy family (locus or protein name [GenBank protein]).
Glycoside Hydrolases (GH) in 37 proteins; GlycosylTransferases (GT) in 46 proteins; Carbohydrate Esterases (CE) in 5 proteins; Carbohydrate-Binding Modules (CBM) in 4 proteins

GH1
  REQ_20720 [CBH48130.1]
  REQ_26810 [CBH48706.1]
GH3
  REQ_41100 [CBH50079.1]
  REQ_10460 [CBH47147.1]
GH5
  Endoglycoceramidase (EGALC, REQ_10740) [CBH47174.1]
  REQ_13700 [CBH47454.1]
  endoglycoceramidase I (EGCase I; 103S_EGCase I; REQ_38260) [CBH49814.1]
GH13
  REQ_17750 (GlgE) [CBH47844.1]
  REQ_27410 (TreY) [CBH48762.1]
  REQ_30180 (AglA) [CBH49031.1]
GH15
  REQ_06480 [CBH46766.1]
  REQ_29520 [CBH48969.1]
GH19
  REQ_23040 [CBH48350.1]
GH25
  REQ_46900 [CBH50632.1]
GH43
  REQ_13320 [CBH47420.1]
GH57
  REQ_31750 [CBH49176.1]
GH63
  REQ_46910 [CBH50633.1]
GH65
  REQ_21900 [CBH48243.1]
  REQ_23960 [CBH48438.1]
  REQ_25030 [CBH48540.1]
GH183
  REQ_47190 [CBH50661.1]
  REQ_40930 [CBH50062.1]
  REQ_30500 [CBH49061.1]
GHnc
  REQ_09520 [CBH47057.1]
  REQ_12040 [CBH47301.1]
  REQ_12620 [CBH47359.1]
  REQ_12850 [CBH47378.1]
  REQ_14510 [CBH47531.1]
  REQ_37830 [CBH49771.1]
  REQ_25290 [CBH48565.1]
  REQ_32610 [CBH49259.1]
  REQ_46840 [CBH50626.1]
  REQ_13960 [CBH47480.1]
GHnc+CBM50
  REQ_20000 [CBH48060.1]
GT1
  REQ_19680 [CBH48030.1]
GT2
  REQ_02470 [CBH46395.1]
  REQ_01940 [CBH46344.1]
  REQ_02440 [CBH46392.1]
  REQ_02490 [CBH46397.1]
  REQ_03090 [CBH46448.1]
  REQ_07820 [CBH46897.1]
  REQ_09390 [CBH47047.1]
  REQ_27960 [CBH48814.1]
  REQ_33680 [CBH49364.1]
  REQ_36190 [CBH49608.1]
  REQ_40600 [CBH50035.1]
  REQ_45650 [CBH50521.1]
  REQ_46850 [CBH50627.1]
  REQ_26030 [CBH48632.1]
GT4
  REQ_20790 [CBH48137.1]
  REQ_31760 [CBH49177.1]
  REQ_14430 [CBH47523.1]
  REQ_26900 [CBH48715.1]
  REQ_28150 [CBH48834.1]
  REQ_37850 (MshA) [CBH49773.1]
  REQ_40630 [CBH50039.1]
  REQ_40640 (probable fragment) [CBH50040.1]
GT9
  REQ_26040 [CBH48633.1]
GT20
  REQ_07530 [CBH46869.1]
  REQ_09440 [CBH47052.1]
GT28
  REQ_27790 (MurG) [CBH48798.1]
GT35
  REQ_17760 (GlgP) [CBH47845.1]
GT39
  REQ_11950 [CBH47293.1]
GT51
  REQ_46550 [CBH50598.1]
  REQ_46690 [CBH50612.1]
  REQ_46740 [CBH50617.1]
GT53
  REQ_02080 [CBH46357.1]
  REQ_02090 [CBH46358.1]
  REQ_17370 [CBH47805.1]
GT81
  REQ_14380 [CBH47519.1]
GT85
  REQ_02200 [CBH46369.1]
GT87
  REQ_14050 [CBH47488.1]
  REQ_28060 [CBH48824.1]
  REQ_39080 [CBH49893.1]
GT89
  REQ_01970 [CBH46347.1]
GT119
  REQ_03530 [CBH46492.1]
  REQ_27800 (FtsW) [CBH48799.1]
  REQ_00260 [CBH46186.1]
  REQ_10960 [CBH47196.1]
GTnc
  REQ_21870 [CBH48240.1]
CE1
  REQ_01990 [CBH46348.1]
  REQ_08890 [CBH47001.1]
  REQ_20840 [CBH48142.1]
CE14
  REQ_12890 (McA) [CBH47382.1]
  REQ_14110 (MshB) [CBH47493.1]
CBM48+GH13
  REQ_17740 (GlgB) [CBH47843.1]
  REQ_27400 (GlgX) [CBH48761.1]
  REQ_27430 (TreZ) [CBH48764.1]

Together, these records describe Prescottella equi 103S.